A KEGG organism pathway
Organism: Sphingomonas lutea (Prokaryotes > Bacteria > Alphaproteobacteria > Sphingomonas)
The steps and any description are KEGG's general ones. This genome's genes are matched to them by orthology.
Only part of this genome's gene assignments is listed here.

Interactions and regulation (reference wiring, genes placed by orthology):
- H9L13_07885 [iscS]/H9L13_07890 [iscS] activates sseA.
- H9L13_07885 [iscS]/H9L13_07890 [iscS] activates H9L13_09090 [moeB].

Genes:
- mnmA (H9L13_12345): tRNA 2-thiouridine(34) synthase MnmA [K00566; EC 2.8.1.13]
- sseA (H9L13_04100): 3-mercaptopyruvate sulfurtransferase [K01011; EC 2.8.1.1, 2.8.1.2]
- thiS (H9L13_03495): sulfur carrier protein [K03154]
- H9L13_09435: molybdenum cofactor biosynthesis protein MoaE [K03635; EC 2.8.1.12]
- moaC (H9L13_09445): cyclic pyranopterin monophosphate synthase MoaC [K03637; EC 4.6.1.17]
- moaB (H9L13_09440): molybdenum cofactor biosynthesis protein B [K03638; EC 2.7.7.75]
- moaA (H9L13_09520): GTP 3',8-cyclase MoaA [K03639; EC 4.1.99.22]
- H9L13_07885: cysteine desulfurase [K04487; EC 2.8.1.7]
- H9L13_07890: cysteine desulfurase [K04487; EC 2.8.1.7]
- H9L13_09090: HesA/MoeB/ThiF family protein [K21029; EC 2.7.7.80]

Name of this pathway: Sulfur relay system - Sphingomonas lutea
KEGG pathway slut04122
Class: Genetic Information Processing > Folding, sorting and degradation

Ubiquitin and ubiquitin-like proteins (Ubls) are signalling messengers that control many cellular functions, such as cell proliferation, apoptosis, and DNA repair. It is suggested that Ub-protein modification evolved from prokaryotic sulfurtransfer systems. Molybdenum cofactor (Moco) and thiamin are sulfur-containing cofactors whose biosynthesis includes a key sulfur transfer step that uses unique sulfur carrier proteins, MoaD and ThiS. Ubiquitin, MoaD, and ThiS are all structurally related proteins whose C-termini are activated through adenylation by homologous E1-like enzymes. s2T biosynthesis may share similar chemistry with Moco and thiamin synthesis. In Saccharomyces cerevisiae, Urm1 and Uba4 function as part of a ubl protein conjugation system, though they have sequence homology to bacterial sulfur-transfer enzymes and the ability to function in sulfur transfer.
